# Dopaminergic synapse - Microcebus murinus (gray mouse lemur)
KEGG pathway mmur04728
Organism: Microcebus murinus (gray mouse lemur) (Eukaryotes > Animals > Mammals > Primates)
The steps and any description are KEGG's general ones. This genome's genes are matched to them by orthology.
Class: Organismal Systems > Nervous system

Interactions and regulation (reference wiring, genes placed by orthology)
Dopamine activates DRD2, DRD1 and DRD3/DRD4.
DRD2 indirectly inhibits TH.
DRD1 activates GNAQ and GNAS/GNAL/105874520 [GNAS].
DRD1 binds CALY/105869315 [CALY].
GNAS/GNAL/105874520 [GNAS] activates ADCY5.
ADCY5 activates 3',5'-Cyclic AMP.
3',5'-Cyclic AMP activates PRKACB/PRKACA.
PRKACB/PRKACA activates CREB1 group (CREB1, ATF2, ATF4, CREB3L2, CREB3L3, CREB3, CREB3L1, CREB3L4, CREB5, ATF6B), PPP1R1B, CACNA1C/CACNA1D, GRIN2A/GRIN2B and GRIA1 group (GRIA1, GRIA2, GRIA3, GRIA4) by phosphorylation.
PRKACB/PRKACA indirectly activates MAPK13 group (MAPK13, MAPK14, MAPK11, MAPK12, MAPK8, MAPK10, MAPK9).
PRKACB/PRKACA inhibits SCN1A by phosphorylation.
MAPK13 group activates FOS.
PPP1R1B inhibits PPP1CA group (PPP1CA, PPP1CC, PPP1CB, 105856600 [PPP1C], 105868044 [PPP1C]).
PPP1CA group inhibits CACNA1C/CACNA1D, GRIN2A/GRIN2B and GRIA1 group by dephosphorylation.
GNAQ activates PLCB1 group (PLCB1, PLCB2, PLCB3, PLCB4).
PLCB1 group activates D-myo-Inositol 1,4,5-trisphosphate and Diacylglycerol.
D-myo-Inositol 1,4,5-trisphosphate activates ITPR1/ITPR2/ITPR3.
Diacylglycerol activates PRKCA/PRKCB/PRKCG.
PRKCA/PRKCB/PRKCG activates FOS.
DRD2 activates SLC6A3.
DRD2 activates GNAI3 group (GNAI3, GNAI2, GNAI1, GNAO1, GNB1, GNB2, GNB3, GNB4, GNB5, GNG2, GNG3, GNG4, GNG5, GNG7, GNG8, GNG10, GNG12, GNG14, GNG13, GNGT1, GNGT2) and the complex of ARRB1/ARRB2 + PPP2CA group (PPP2CA, PPP2CB, PPP2R1B, PPP2R1A, PPP2R2C, PPP2R2B, PPP2R2A, PPP2R2D, PPP2R3C, PPP2R3B, PPP2R3A, PPP2R5C, PPP2R5D, PPP2R5E, PPP2R5B, PPP2R5A).
GNAI3 group activates KCNJ3 group (KCNJ3, KCNJ6, KCNJ9, KCNJ5) and PLCB1 group.
GNAI3 group inhibits CACNA1A/CACNA1B, SCN1A and ADCY5.
DRD3/DRD4 activates GNAI3 group.
Calcium cation activates CALM2 group (CALM2, CALM3, CALML4, CALM1, CALML6, 105858210 [CALM], 105870055 [CALM]), PRKCA/PRKCB/PRKCG and CREB1 group.
CALM2 group activates PPP3CC/PPP3CA/PPP3CB and CAMK2B group (CAMK2B, CAMK2G, CAMK2D, CAMK2A).
PPP3CC/PPP3CA/PPP3CB inhibits PPP1R1B and CACNA1C/CACNA1D by dephosphorylation.
PPP2CA group inhibits AKT1/AKT3/AKT2 by dephosphorylation.
AKT1/AKT3/AKT2 inhibits GSK3A/GSK3B by phosphorylation.
GSK3A/GSK3B indirectly inhibits GRIN2A/GRIN2B and the complex of KIF5C/KIF5A/KIF5B + GRIA1 group.
GSK3A/GSK3B indirectly activates the complex of CLOCK + BMAL1.

Genes
MAOB (105865457): amine oxidase [flavin-containing] B [K00274; EC 1.4.3.4]
MAOA (105865458): amine oxidase [flavin-containing] A isoform X1 [K00274; EC 1.4.3.4]
TH (105859820): tyrosine 3-monooxygenase [K00501; EC 1.14.16.2]
COMT (105877726): catechol O-methyltransferase [K00545; EC 2.1.1.6]
DDC (105855188): aromatic-L-amino-acid decarboxylase [K01593; EC 4.1.1.28, 4.1.1.105]
105858210: calmodulin-alpha-like [K02183]
CALM2 (105867016): calmodulin [K02183]
CALM3 (105869569): calmodulin [K02183]
105870055: calmodulin-like [K02183]
CALML4 (105873434): calmodulin-like protein 4 [K02183]
CALM1 (105876291): calmodulin [K02183]
CALML6 (105877681): LOW QUALITY PROTEIN: calmodulin-like protein 6 [K02183]
CLOCK (105867862): circadian locomoter output cycles kaput protein [K02223; EC 2.3.1.48]
BMAL1 (105880006): aryl hydrocarbon receptor nuclear translocator-like protein 1 [K02296]
PRKCA (105861618): protein kinase C alpha type isoform X1 [K02677; EC 2.7.11.13]
GSK3B (105879917): glycogen synthase kinase-3 beta isoform X1 [K03083; EC 2.7.11.26]
PPP2R1B (105862927): serine/threonine-protein phosphatase 2A 65 kDa regulatory subunit A beta isoform isoform X1 [K03456]
PPP2R1A (105882885): serine/threonine-protein phosphatase 2A 65 kDa regulatory subunit A alpha isoform [K03456]
DRD1 (105880477): D(1A) dopamine receptor [K04144]
DRD2 (105865025): D(2) dopamine receptor isoform X1 [K04145]
DRD3 (105883933): D(3) dopamine receptor [K04146]
DRD4 (105874043): LOW QUALITY PROTEIN: D(4) dopamine receptor [K04147]
CACNA1A (105885431): LOW QUALITY PROTEIN: voltage-dependent P/Q-type calcium channel subunit alpha-1A [K04344]
PRKACB (105861780): cAMP-dependent protein kinase catalytic subunit beta isoform X2 [K04345; EC 2.7.11.11]
PRKACA (105867963): cAMP-dependent protein kinase catalytic subunit alpha isoform X1 [K04345; EC 2.7.11.11]
GNG12 (105872857): guanine nucleotide-binding protein G(I)/G(S)/G(O) subunit gamma-12 [K04347]
GNG14 (105885526): guanine nucleotide-binding protein G(I)/G(S)/G(O) subunit gamma-12 [K04347]
PPP3CC (105857150): serine/threonine-protein phosphatase 2B catalytic subunit gamma isoform isoform X1 [K04348; EC 3.1.3.16]
PPP3CA (105863295): serine/threonine-protein phosphatase 2B catalytic subunit alpha isoform isoform X1 [K04348; EC 3.1.3.16]
PPP3CB (105868798): serine/threonine-protein phosphatase 2B catalytic subunit beta isoform isoform X1 [K04348; EC 3.1.3.16]
PPP2R2C (105861838): protein phosphatase 2, regulatory subunit B, gamma isoform X1 [K04354]
PPP2R2B (105876495): LOW QUALITY PROTEIN: serine/threonine-protein phosphatase 2A 55 kDa regulatory subunit B beta isoform [K04354]
PPP2R2A (105877116): serine/threonine-protein phosphatase 2A 55 kDa regulatory subunit B alpha isoform isoform X1 [K04354]
PPP2R2D (105880412): serine/threonine-protein phosphatase 2A 55 kDa regulatory subunit B delta isoform isoform X1 [K04354]
ATF4 (105858535): cyclic AMP-dependent transcription factor ATF-4 [K04374]
FOS (105858849): proto-oncogene c-Fos [K04379]
PPP2CA (105869976): serine/threonine-protein phosphatase 2A catalytic subunit alpha isoform [K04382; EC 3.1.3.16]
PPP2CB (105882048): serine/threonine-protein phosphatase 2A catalytic subunit beta isoform [K04382; EC 3.1.3.16]
ARRB1 (105860366): beta-arrestin-1 isoform X1 [K04439]
ARRB2 (105879284): beta-arrestin-2 isoform X1 [K04439]
MAPK8 (105860097): mitogen-activated protein kinase 8 isoform X1 [K04440; EC 2.7.11.24]
MAPK10 (105864291): mitogen-activated protein kinase 8/9/10 (c-Jun N-terminal kinase) [K04440; EC 2.7.11.24]
MAPK9 (105865754): mitogen-activated protein kinase 9 isoform X1 [K04440; EC 2.7.11.24]
MAPK10 (105874790): mitogen-activated protein kinase 10 isoform X1 [K04440; EC 2.7.11.24]
MAPK13 (105861389): mitogen-activated protein kinase 13 [K04441; EC 2.7.11.24]
MAPK14 (105861390): mitogen-activated protein kinase 14 isoform X1 [K04441; EC 2.7.11.24]
MAPK11 (105885016): mitogen-activated protein kinase 11 isoform X1 [K04441; EC 2.7.11.24]
MAPK12 (105885017): mitogen-activated protein kinase 12 [K04441; EC 2.7.11.24]
ATF2 (105865052): LOW QUALITY PROTEIN: cyclic AMP-dependent transcription factor ATF-2 [K04450]
AKT1 (105861093): RAC-alpha serine/threonine-protein kinase isoform X1 [K04456; EC 2.7.11.1]
AKT3 (105863738): RAC-gamma serine/threonine-protein kinase isoform X1 [K04456; EC 2.7.11.1]
AKT2 (105876768): RAC-beta serine/threonine-protein kinase isoform X1 [K04456; EC 2.7.11.1]
CAMK2B (105858406): calcium/calmodulin-dependent protein kinase type II subunit beta isoform X1 [K04515; EC 2.7.11.17]
CAMK2G (105868864): calcium/calmodulin-dependent protein kinase type II subunit gamma isoform X1 [K04515; EC 2.7.11.17]
CAMK2D (105879489): calcium/calmodulin-dependent protein kinase type II subunit delta isoform X2 [K04515; EC 2.7.11.17]
CAMK2A (105885735): calcium/calmodulin-dependent protein kinase (CaM kinase) II [K04515; EC 2.7.11.17]
GNAO1 (105866545): guanine nucleotide-binding protein G(o) subunit alpha isoform X1 [K04534]
GNB1 (105877661): guanine nucleotide-binding protein G(I)/G(S)/G(T) subunit beta-1 [K04536]
GNB2 (105868427): guanine nucleotide-binding protein G(I)/G(S)/G(T) subunit beta-2 isoform X1 [K04537]
GNB4 (105855818): guanine nucleotide-binding protein subunit beta-4 [K04538]
GNB5 (105870695): guanine nucleotide-binding protein subunit beta-5 [K04539]
GNG3 (105878586): guanine nucleotide-binding protein G(I)/G(S)/G(O) subunit gamma-3 [K04540]
GNG4 (105856485): guanine nucleotide-binding protein G(I)/G(S)/G(O) subunit gamma-4 [K04541]
GNG5 (105861782): guanine nucleotide-binding protein G(I)/G(S)/G(O) subunit gamma-5 [K04542]
GNG7 (105873983): guanine nucleotide-binding protein G(I)/G(S)/G(O) subunit gamma-7 [K04543]
GNG8 (109729970): guanine nucleotide-binding protein G(I)/G(S)/G(O) subunit gamma-8 [K04544]
GNG10 (109731176): guanine nucleotide-binding protein G(I)/G(S)/G(O) subunit gamma-10 [K04545]
GNG13 (109729570): guanine nucleotide-binding protein G(I)/G(S)/G(O) subunit gamma-13 [K04547]
GNGT1 (105867248): guanine nucleotide-binding protein G(T) subunit gamma-T1 [K04548]
GNGT2 (109729475): guanine nucleotide-binding protein G(I)/G(S)/G(O) subunit gamma-T2 [K04549]
GNAI3 (105864008): guanine nucleotide-binding protein G(k) subunit alpha [K04630]
GNAI2 (105874990): guanine nucleotide-binding protein G(i) subunit alpha-2 [K04630]
GNAI1 (105879338): guanine nucleotide-binding protein G(i) subunit alpha-1 [K04630]
GNAS (105874518): guanine nucleotide-binding protein G(s) subunit alpha [K04632]
105874520: guanine nucleotide-binding protein G(s) subunit alpha [K04632]
GNAL (105860951): LOW QUALITY PROTEIN: guanine nucleotide-binding protein G(olf) subunit alpha [K04633]
GNAQ (105868697): guanine nucleotide-binding protein G(q) subunit alpha [K04634]
SCN1A (105867222): voltage-gated sodium channel type I alpha [K04833]
CACNA1B (105882232): voltage-dependent N-type calcium channel subunit alpha-1B isoform X1 [K04849]
CACNA1C (105861596): voltage-dependent L-type calcium channel subunit alpha-1C isoform X1 [K04850]
CACNA1D (105875072): voltage-dependent L-type calcium channel subunit alpha-1D isoform X1 [K04851]
ITPR1 (105869384): LOW QUALITY PROTEIN: inositol 1,4,5-trisphosphate receptor type 1 [K04958]
ITPR2 (105857276): inositol 1,4,5-trisphosphate receptor type 2 isoform X1 [K04959]
ITPR3 (105861402): inositol 1,4,5-trisphosphate receptor type 3 [K04960]
KCNJ3 (105859138): G protein-activated inward rectifier potassium channel 1 isoform X1 [K04997]
KCNJ5 (105875338): LOW QUALITY PROTEIN: G protein-activated inward rectifier potassium channel 4 [K04999]
KCNJ6 (105881285): G protein-activated inward rectifier potassium channel 2 isoform X2 [K05000]
KCNJ9 (105862704): G protein-activated inward rectifier potassium channel 3 [K05002]
SLC6A3 (105876449): sodium-dependent dopamine transporter isoform X1 [K05036]
GRIA1 (105864722): glutamate receptor 1 isoform X1 [K05197]
GRIA2 (105881765): glutamate receptor 2 isoform X1 [K05198]
GRIA3 (105860711): glutamate receptor 3 isoform X1 [K05199]
GRIA4 (105862465): glutamate receptor 4 isoform X1 [K05200]
GRIN2A (105882598): glutamate receptor ionotropic, NMDA 2A isoform X1 [K05209]
GRIN2B (105876685): glutamate receptor ionotropic, NMDA 2B [K05210]
PLCB1 (105861219): 1-phosphatidylinositol 4,5-bisphosphate phosphodiesterase beta-1 [K05858; EC 3.1.4.11]
PLCB2 (105872433): 1-phosphatidylinositol 4,5-bisphosphate phosphodiesterase beta-2 isoform X1 [K05858; EC 3.1.4.11]
PLCB3 (105878468): 1-phosphatidylinositol 4,5-bisphosphate phosphodiesterase beta-3 [K05858; EC 3.1.4.11]
PLCB4 (105880040): 1-phosphatidylinositol 4,5-bisphosphate phosphodiesterase beta-4 [K05858; EC 3.1.4.11]
CREB1 (105864304): cyclic AMP-responsive element-binding protein 1 isoform X1 [K05870]
105856600: serine\/threonine-protein phosphatase PP1-gamma catalytic subunit [K06269; EC 3.1.3.16]
PPP1CA (105867474): serine/threonine-protein phosphatase PP1-alpha catalytic subunit [K06269; EC 3.1.3.16]
105868044: serine\/threonine-protein phosphatase PP1-gamma catalytic subunit B-like [K06269; EC 3.1.3.16]
PPP1CC (105880930): LOW QUALITY PROTEIN: serine/threonine-protein phosphatase PP1-gamma catalytic subunit [K06269; EC 3.1.3.16]
PPP1CB (105884438): serine/threonine-protein phosphatase PP1-beta catalytic subunit [K06269; EC 3.1.3.16]
GNB3 (105869000): guanine nucleotide-binding protein G(I)/G(S)/G(T) subunit beta-3 isoform X2 [K07825]
GNG2 (105867677): guanine nucleotide-binding protein G(I)/G(S)/G(O) subunit gamma-2 [K07826]
ADCY5 (105879870): LOW QUALITY PROTEIN: adenylate cyclase type 5 [K08045; EC 4.6.1.1]
SLC18A2 (105876900): synaptic vesicular amine transporter [K08155]
SLC18A1 (105882560): chromaffin granule amine transporter isoform X1 [K08155]
GSK3A (105868005): glycogen synthase kinase 3 alpha [K08822; EC 2.7.11.26]
CREB5 (105855129): cyclic AMP-responsive element-binding protein 5 [K09047]
CREB3L2 (105859108): cyclic AMP-responsive element-binding protein 3-like protein 2 [K09048]
CREB3L3 (105873936): cyclic AMP-responsive element-binding protein 3-like protein 3 isoform X1 [K09048]
CREB3 (105874305): cyclic AMP-responsive element-binding protein 3 [K09048]
CREB3L1 (105885209): cyclic AMP-responsive element-binding protein 3-like protein 1 isoform X1 [K09048]
CREB3L4 (105885942): cyclic AMP-responsive element-binding protein 3-like protein 4 [K09048]
ATF6B (105858143): cyclic AMP-dependent transcription factor ATF-6 beta isoform X1 [K09049]
KIF5C (105857620): kinesin heavy chain [K10396; EC 5.6.1.3]
KIF5A (105877979): kinesin heavy chain isoform X1 [K10396; EC 5.6.1.3]
KIF5B (105881706): kinesin-1 heavy chain [K10396; EC 5.6.1.3]
PPP2R3C (105855491): serine/threonine-protein phosphatase 2A regulatory subunit B'' subunit gamma isoform X1 [K11583]
PPP2R3B (105865093): serine/threonine-protein phosphatase 2A regulatory subunit B'' subunit beta [K11583]
PPP2R3A (105884065): serine/threonine-protein phosphatase 2A regulatory subunit B'' subunit alpha isoform X1 [K11583]
PPP2R5C (105861072): serine/threonine-protein phosphatase 2A 56 kDa regulatory subunit gamma isoform isoform X1 [K11584]
PPP2R5D (105875833): serine/threonine-protein phosphatase 2A 56 kDa regulatory subunit delta isoform [K11584]
PPP2R5E (105878328): serine/threonine-protein phosphatase 2A 56 kDa regulatory subunit epsilon isoform isoform X1 [K11584]
PPP2R5B (105878495): serine/threonine-protein phosphatase 2A 56 kDa regulatory subunit beta isoform [K11584]
PPP2R5A (105880541): serine/threonine-protein phosphatase 2A 56 kDa regulatory subunit alpha isoform [K11584]
CALY (105861492): neuron-specific vesicular protein calcyon [K15493]
105869315: neuron-specific vesicular protein calcyon-like [K15493]
PPP1R1B (105872106): protein phosphatase 1 regulatory subunit 1B [K15494]
PRKCB (105879718): protein kinase C beta type isoform X1 [K19662; EC 2.7.11.13]
PRKCG (105874723): protein kinase C gamma type [K19663; EC 2.7.11.13]
